Archaella in Stygiolobus azoricus FC6

Genome GCF_009729035.1 (Crenarchaeota); 2 of 14 orthologous groups present.

- ArlJ, Archaellum membrane component ArlJ/FlaJ (COG1955): D1868_RS04895 (WP_156006108.1, 497 aa), D1868_RS10235 (WP_156007781.1, 631 aa)
- AbfR1, Transcriptional regulator of archaellar biosynthesis/biofilm formation AfbR (COG3355): D1868_RS00095 (WP_156004734.1, 110 aa), D1868_RS02775 (WP_156005328.1, 117 aa), D1868_RS03330 (WP_156005534.1, 123 aa), D1868_RS04085 (WP_156005816.1, 131 aa), D1868_RS09670 (WP_156008010.1, 146 aa), D1868_RS09910 (WP_156007724.1, 128 aa), D1868_RS10025 (WP_156007745.1, 124 aa)
Not found in this genome: ArlA (COG1681), ArlH (COG2874), ArlD (COG3351), ArlC (COG3352), ArlF (COG3353), ArlG (COG3354), ArnR (COG4742), ArlK (COG6082), ArlX (COG6090), CheF (COG2469), EarA (COG3373), TbsP (COG6084)
